Glycolysis in Psychrobacter nivimaris

Class: Carbohydrate degradation. Proteins placed by automatic annotation (unreviewed entries).

Sub-pathway: D-glyceraldehyde 3-phosphate and glycerone phosphate from D-glucose
Step 2 of 4: glucose-6-phosphate isomerase (EC 5.3.1.9). Genes: pgi (FQV37_2853, A0A6N7C213)
  alpha-D-glucose 6-phosphate = beta-D-fructose 6-phosphate [RHEA:11816]
Step 4 of 4: fructose-bisphosphate aldolase (EC 4.1.2.13). Genes: FQV37_59 (A0A6N7C2M2)
  beta-D-fructose 1,6-bisphosphate = D-glyceraldehyde 3-phosphate + dihydroxyacetone phosphate [RHEA:14729]

Sub-pathway: D-glyceraldehyde 3-phosphate from glycerone phosphate
Step 1 of 1: triose-phosphate isomerase (EC 5.3.1.1). Genes: tpiA (FQV37_2164, A0A6N7BY42)
  D-glyceraldehyde 3-phosphate = dihydroxyacetone phosphate [RHEA:18585]

Sub-pathway: pyruvate from D-glyceraldehyde 3-phosphate
Step 2 of 5: phosphoglycerate kinase (EC 2.7.2.3). Genes: pgk (FQV37_57, A0A6N7C4P1)
  (2R)-3-phosphoglycerate + ATP = (2R)-3-phospho-glyceroyl phosphate + ADP [RHEA:14801]
Step 3 of 5: phosphoglycerate mutase (2,3-diphosphoglycerate-dependent) (EC 5.4.2.11); phosphoglycerate mutase (2,3-diphosphoglycerate-independent) (EC 5.4.2.12). Genes: gpmI (FQV37_49, A0A6N7C2L0)
  (2R)-2-phosphoglycerate = (2R)-3-phosphoglycerate [RHEA:15901]
Step 4 of 5: phosphopyruvate hydratase (EC 4.2.1.11). Genes: eno (FQV37_1117, A0A6N7BZF6)
  (2R)-2-phosphoglycerate = phosphoenolpyruvate + H2O [RHEA:10164]

Not placed at a step:
Other members. Genes: FQV37_2795 (A0A6N7C0A5)
